Pyrimidine degradation in Opitutae bacterium ISCC 51

Genome GCA_014529665.2 (Verrucomicrobiota); 6 of 7 orthologous groups present.

- PncA, Ureidoacrylate amidohydrolase (COG1335; EC 3.5.1.110): F7C95_10785 (QXD22442.1, 189 aa)
  (1) (Z)-3-ureidoacrylate + H2O + H(+) = (Z)-3-aminoacrylate + NH4(+) + CO2. (2) (Z)-2-methylureidoacrylate + H2O + H(+) = (Z)-2-methylaminoacrylate + NH4(+) + CO2
- RidA, Enamine deaminase RidA (COG0251; EC 3.5.99.10): F7C95_01940 (QXD24690.1, 154 aa), F7C95_06280 (QXD26287.1, 165 aa), F7C95_06735 (QXD25584.1, 153 aa), F7C95_09535 (QXD26090.1, 129 aa), F7C95_15355 (QXD23290.1, 181 aa)
  (1) 2-iminobutanoate + H2O = 2-oxobutanoate + NH4(+). (2) 2-iminopropanoate + H2O = pyruvate + NH4(+)
- NfnB, Malonic semialdehyde reductase (COG0778; EC 1.1.1.298): F7C95_07170 (QXD25665.1, 216 aa), F7C95_07630 (QXD25746.1, 215 aa), F7C95_09980 (QXD26176.1, 212 aa)
  3-hydroxypropanoate + NADP(+) = 3-oxopropanoate + NADPH + H(+)
- YdfG, 3-hydroxy acid dehydrogenase (COG4221; 1.1.1.298;EC 1.1.1.381): F7C95_03420 (QXD24963.1, 225 aa), F7C95_05055 (QXD25268.1, 252 aa), F7C95_15920 (QXD23397.1, 243 aa), F7C95_17415 (QXD23679.1, 250 aa), F7C95_18985 (QXD23967.1, 457 aa)
  3-hydroxypropanoate + NADP(+) = 3-oxopropanoate + NADPH + H(+); L-allo-threonine + NADP(+) = aminoacetone + CO2 + NADPH
- RutF, NADH-flavin reductase (COG1853; EC 1.5.1.42): F7C95_02715 (QXD24835.1, 203 aa)
  FMNH2 + NAD(+) = FMN + NADH + 2 H(+)
- UraA, Xanthine/uracil permease (COG2233): F7C95_07995 (QXD25814.1, 440 aa)
Not found in this genome: SsuD (COG2141)
